Coenzyme A biosynthesis in Anaeromyxobacter diazotrophicus

Class: Cofactor biosynthesis. Proteins placed by automatic annotation (unreviewed entries).

Sub-pathway: CoA from (R)-pantothenate
Step 1 of 5: pantothenate kinase (EC 2.7.1.33). Genes: coaX (AMYX_40540, A0A7I9VS87)
  (R)-pantothenate + ATP = (R)-4'-phosphopantothenate + ADP + H(+) [RHEA:16373]
Step 3 of 5: phosphopantothenoylcysteine decarboxylase (EC 4.1.1.36); phosphopantothenate--cysteine ligase (CTP) (EC 6.3.2.5). Genes: coaBC (AMYX_40390, A0A7I9VSV2)
  N-[(R)-4-phosphopantothenoyl]-L-cysteine + H(+) = (R)-4'-phosphopantetheine + CO2 [RHEA:16793]
  (R)-4'-phosphopantothenate + L-cysteine + CTP = N-[(R)-4-phosphopantothenoyl]-L-cysteine + CMP + diphosphate + H(+) [RHEA:19397]
Step 4 of 5: pantetheine-phosphate adenylyltransferase (EC 2.7.7.3). Genes: coaD (AMYX_31800, A0A7I9VQS3)
  (R)-4'-phosphopantetheine + ATP + H(+) = 3'-dephospho-CoA + diphosphate [RHEA:19801]
Step 5 of 5: dephospho-CoA kinase (EC 2.7.1.24). Genes: coaE (AMYX_09690, A0A7I9VJ96)
  3'-dephospho-CoA + ATP = ADP + CoA + H(+) [RHEA:18245]
